Organism: Spirodela polyrhiza
Source: MapMan bin assignment (MapMan store resource 545)

Genes assigned to this bin (1):
- spipo12g0021900

MapMan bin: Protein homeostasis > ubiquitin-proteasome system > 26S proteasome > 20S core particle > assembly > assembly factor (PA200)
Identifier: 19.2.5.1.3.4
Parent bin: Protein homeostasis > ubiquitin-proteasome system > 26S proteasome > 20S core particle > assembly
